# ATP-dependent chromatin remodeling - Acanthaster planci (crown-of-thorns starfish)
KEGG pathway aplc03082
Organism: Acanthaster planci (crown-of-thorns starfish) (Eukaryotes > Animals > other Deuterostomes > Echinoderms)
Derived from the reference map by orthology, which does not show that the pathway is active here.
Class: Genetic Information Processing > Chromosome

Genes:
  110990658: SWI/SNF-related matrix-associated actin-dependent regulator of chromatin subfamily [K11654; EC 5.6.2.-]
  baz1a (110982343): bromodomain adjacent to zinc finger domain protein 1A-like [K11655]
  baz1b (110981611): tyrosine-protein kinase BAZ1B-like isoform X1 [K11658]
  baz2b (110987764): bromodomain adjacent to zinc finger domain protein 2B-like isoform X1 [K26167]
  pole3 (110976322): DNA polymerase epsilon subunit 3-like [K02326; EC 2.7.7.7]
  110980960: remodeling and spacing factor 1-like isoform X1 [K11657]
  110973618: nucleosome-remodeling factor subunit BPTF-like isoform X1 [K11728]
  rbbp4 (110983319): histone-binding protein RBBP4 isoform X1 [K10752]
  110981675: chromatin complexes subunit BAP18-like isoform X1 [K23406]
  110987465: inorganic pyrophosphatase-like [K11726; EC 3.6.1.1]
  110985520: histone deacetylase 1-like [K06067; EC 3.5.1.98]
  110987077: methyl-CpG-binding domain protein 2-like [K11590]
  110985973: metastasis-associated protein MTA3-like isoform X1 [K11660]
  110980732: uncharacterized protein LOC110980732 isoform X1 [K26454]
  110977740: probable global transcription activator SNF2L2 isoform X1 [K11647; EC 5.6.2.-]
  smarcb1 (110976662): SWI/SNF-related matrix-associated actin-dependent regulator of chromatin subfamily [K11648]
  LOC110974930 (110974930): SWI/SNF complex subunit SMARCC2-like isoform X1 [K11649]
  110973333: SWI/SNF-related matrix-associated actin-dependent regulator of chromatin subfamily [K11650]
  member: 3-like isoform X1 [K11650]
  smarce1 (110984210): SWI/SNF-related matrix-associated actin-dependent regulator of chromatin subfamily E member 1-like isoform X1 [K11651]
  110973808: actin, muscle [K05692]
  110980698: actin-5-like [K05692]
  110982552: actin, cytoplasmic [K05692]
  110982571: actin, cytoplasmic-like [K05692]
  110982572: actin-15B-like [K05692]
  110986135: actin-5C-like [K05692]
  110986385: actin, cytoplasmic-like [K05692]
  110981185: actin-like protein 6B [K11652]
  110985328: B-cell CLL/lymphoma 7 protein family member A-like [K25605]
  110974873: AT-rich interactive domain-containing protein 1B-like isoform X1 [K11653]
  110979454: zinc finger protein DPF3-like isoform X1 [K13196]
  arid2 (110990060): AT-rich interactive domain-containing protein 2-like [K11765]
  pbrm1 (110982094): protein polybromo-1-like isoform X1 [K11757]
  brd7 (110989697): bromodomain-containing protein 7-like isoform X1 [K11723]
  ino80 (110975254): DNA helicase INO80-like isoform X1 [K11665; EC 5.6.2.-]
  110989518: INO80 complex subunit B-like [K11666]
  110985547: INO80 complex subunit C-like isoform X1 [K11667]
  110978092: INO80 complex subunit D-like [K11668]
  110985400: INO80 complex subunit E-like [K11669]
  nfrkb (110983483): nuclear factor related to kappa-B-binding protein-like [K11671]
  mcrs1 (110973033): microspherule protein 1-like isoform X1 [K11674]
  uchl5 (110990261): ubiquitin carboxyl-terminal hydrolase isozyme L5-like [K05610; EC 3.4.19.12]
  ruvbl1 (110974166): ruvB-like 1 [K04499; EC 5.6.2.4]
  110977969: ruvB-like 2 isoform X1 [K11338; EC 5.6.2.3]
  actr5 (110975811): actin-related protein 5-like isoform X1 [K11672]
  actr8 (110983227): actin-related protein 8-like [K11673]
  yy1 (110981946): transcriptional repressor protein YY1-like isoform X1 [K09201]
  110980705: helicase SRCAP-like isoform X1 [K11661; EC 5.6.2.-]
  110982797: DNA methyltransferase 1-associated protein 1-like [K11324]
  yeats4 (110979194): YEATS domain-containing protein 4-like [K11341]
  110979378: vacuolar protein sorting-associated protein 72 homolog isoform X1 [K11664]
  110973733: histone H2A-like [K11251]
  110974028: histone H2A [K11251]
  110977083: histone H2A.V [K11251]
  110977932: histone H2A-like [K11251]
  110985979: histone H2A-like [K11251]
  110987017: histone H2A-like [K11251]
  110987674: histone H2A-like [K11251]
  110989065: late histone H2A.2.2-like [K11251]
  110991074: core histone macro-H2A.1-like [K11251]
  actr6 (110991110): actin-related protein 6-like [K11662]
  110983240: zinc finger HIT domain-containing protein 1-like [K11663]
  trrap (110984243): transformation/transcription domain-associated protein-like [K08874]
  110986801: mortality factor 4-like protein 1 isoform X1 [K11339]
  110982743: MRG/MORF4L-binding protein-like isoform X1 [K11343]
  brd8 (110987887): bromodomain-containing protein 8-like isoform X1 [K11321]
  ing3 (110974089): inhibitor of growth protein 3-like [K11319]
  110977345: enhancer of polycomb homolog 1-like isoform X1 [K11322]
  meaf6 (110978925): chromatin modification-related protein MEAF6-like isoform X1 [K11344]
  kat5 (110987565): histone acetyltransferase KAT5-like [K11304; EC 2.3.1.48]
